Organism: Dioscorea dumetorum
Source: MapMan bin assignment (PLAZA 5.0)

PAF1C initiation and complex (7):
DDU274G0617, DDU693G0570, DDU681G0156, DDU693G0136, DDU272G0024, DDU613G0753, DDU066G0007

ELONGATOR complex (14):
DDU052G0010, DDU059G0101, DDU102G0279, DDU137G0011, DDU204G0011, DDU206G0008, DDU550G0115, DDU550G0247, DDU556G0457, DDU591G0006, DDU613G0751, DDU701G0004, DDU799G0010, DDU879G0562

SPT4-SPT5 complex (3):
DDU049G0254, DDU376G0018, DDU775G0044

SPT6-IWS1 complex (5):
DDU524G0287, DDU188G0006, DDU059G0330, DDU099G0002, DDU093G0009

Regulatory protein (2):
DDU521G0128, DDU624G0022

TFIIs factor (3):
DDU236G0004, DDU237G0011, DDU272G0160

MapMan bin: RNA biosynthesis > RNA polymerase II-dependent transcription > transcription elongation
Identifier: 15.3.5
Parent bin: RNA biosynthesis > RNA polymerase II-dependent transcription
Child terms with annotated genes: RNA biosynthesis > RNA polymerase II-dependent transcription > transcription elongation > PAF1C transcription initiation and elongation complex (7); RNA biosynthesis > RNA polymerase II-dependent transcription > transcription elongation > ELONGATOR transcription elongation complex (14); RNA biosynthesis > RNA polymerase II-dependent transcription > transcription elongation > SPT4-SPT5 transcription elongation complex (3); RNA biosynthesis > RNA polymerase II-dependent transcription > transcription elongation > SPT6-IWS1 transcription elongation complex (5); RNA biosynthesis > RNA polymerase II-dependent transcription > transcription elongation > regulatory protein (MINIYO) (2); RNA biosynthesis > RNA polymerase II-dependent transcription > transcription elongation > TFIIs transcription elongation factor (3)
